# Folate biosynthesis - Azospirillum oryzae
KEGG pathway aoz00790
Organism: Azospirillum oryzae (Prokaryotes > Bacteria > Alphaproteobacteria > Azospirillum)
Projected from a reference pathway through KEGG orthologs, so not all of it need apply to this organism.
Class: Metabolism > Metabolism of cofactors and vitamins

Molybdenum cofactor biosynthesis, GTP => molybdenum cofactor (module M00880, complete in this genome)
(1) GTP => (8S)-3',8-Cyclo-7,8-dihydroguanosine 5'-triphosphate. GTP + S-Adenosyl-L-methionine + Reduced acceptor <=> (8S)-3',8-Cyclo-7,8-dihydroguanosine 5'-triphosphate + 5'-Deoxyadenosine + L-Methionine + Acceptor (R09394, EC 4.1.99.22). Catalysed by GTP 3',8-cyclase: moaA (HUE56_20145).
(2) (8S)-3',8-Cyclo-7,8-dihydroguanosine 5'-triphosphate => Precursor Z. (8S)-3',8-Cyclo-7,8-dihydroguanosine 5'-triphosphate + H2O <=> Precursor Z + Diphosphate (R11372, EC 4.6.1.17). Catalysed by cyclic pyranopterin monophosphate synthase: moaC (HUE56_18150).
(3) Precursor Z => Molybdopterin. Precursor Z + 2 Thiocarboxy-[sulfur-carrier protein] <=> Molybdopterin + 2 Sulfur-carrier protein (R09395, EC 2.8.1.12). Catalysed by molybdopterin synthase catalytic subunit: moaE (HUE56_16820).
(4) Molybdopterin => Adenylated molybdopterin. ATP + Molybdopterin <=> Diphosphate + Adenylated molybdopterin (R09726, EC 2.7.7.75). Catalysed by molybdopterin adenylyltransferase: moaB (HUE56_24235); molybdopterin adenylyltransferase: mog (HUE56_28575).
(5) Adenylated molybdopterin => Molybdoenzyme molybdenum cofactor. Adenylated molybdopterin + Molybdate <=> Molybdoenzyme molybdenum cofactor + AMP + H2O (R09735, EC 2.10.1.1). Catalysed by molybdopterin molybdotransferase: HUE56_18155, HUE56_18725, HUE56_12550, HUE56_12555, HUE56_16810.

Tetrahydrofolate biosynthesis, GTP => THF (module M00126, partly present)
(1) GTP => Formamidopyrimidine nucleoside triphosphate. GTP + H2O <=> Formamidopyrimidine nucleoside triphosphate (R00428, EC 3.5.4.16). Catalysed by GTP cyclohydrolase IA: folE (HUE56_10650).
(2) Formamidopyrimidine nucleoside triphosphate => 2,5-Diaminopyrimidine nucleoside triphosphate. Formamidopyrimidine nucleoside triphosphate + H2O <=> 2,5-Diaminopyrimidine nucleoside triphosphate + Formate (R05046, EC 3.5.4.16). Catalysed by GTP cyclohydrolase IA: folE.
(3) 2,5-Diaminopyrimidine nucleoside triphosphate <=> 2,5-Diamino-6-(5'-triphosphoryl-3',4'-trihydroxy-2'-oxopentyl)-amino-4-oxopyrimidine (R05048, EC 3.5.4.16). Catalysed by GTP cyclohydrolase IA: folE.
(4) 2,5-Diamino-6-(5'-triphosphoryl-3',4'-trihydroxy-2'-oxopentyl)-amino-4-oxopyrimidine => 7,8-Dihydroneopterin 3'-triphosphate. 7,8-Dihydroneopterin 3'-triphosphate + H2O <=> 2,5-Diamino-6-(5'-triphosphoryl-3',4'-trihydroxy-2'-oxopentyl)-amino-4-oxopyrimidine (R04639, EC 3.5.4.16). Catalysed by GTP cyclohydrolase IA: folE.
(5) 7,8-Dihydroneopterin 3'-triphosphate => Dihydroneopterin phosphate. Reaction R04638. No gene is listed for this step.
(6) Dihydroneopterin phosphate => 7,8-Dihydroneopterin. Reaction R04621. No gene is listed for this step.
(7) 7,8-Dihydroneopterin => 6-(Hydroxymethyl)-7,8-dihydropterin. 7,8-Dihydroneopterin <=> Glycolaldehyde + 6-(Hydroxymethyl)-7,8-dihydropterin (R03504, EC 4.1.2.25). Catalysed by 7,8-dihydroneopterin aldolase/epimerase/oxygenase: HUE56_27830, HUE56_04640, HUE56_08965.
(8) 6-(Hydroxymethyl)-7,8-dihydropterin => 6-Hydroxymethyl-7,8-dihydropterin diphosphate. ATP + 6-(Hydroxymethyl)-7,8-dihydropterin <=> AMP + 6-Hydroxymethyl-7,8-dihydropterin diphosphate (R03503, EC 2.7.6.3). Catalysed by 2-amino-4-hydroxy-6-hydroxymethyldihydropteridine diphosphokinase: folK (HUE56_27835).
(9) From the product of step 7: 6-(Hydroxymethyl)-7,8-dihydropterin => Dihydropteroate. 6-(Hydroxymethyl)-7,8-dihydropterin + 4-Aminobenzoate <=> Dihydropteroate + H2O (R03066, EC 2.5.1.15). Catalysed by dihydropteroate synthase: folP (HUE56_23745).
(10) From the product of step 8: 6-Hydroxymethyl-7,8-dihydropterin diphosphate => Dihydropteroate. 6-Hydroxymethyl-7,8-dihydropterin diphosphate + 4-Aminobenzoate <=> Diphosphate + Dihydropteroate (R03067, EC 2.5.1.15). Catalysed by dihydropteroate synthase: folP.
(11) Dihydropteroate => Dihydrofolate. ATP + Dihydropteroate + L-Glutamate <=> ADP + Orthophosphate + Dihydrofolate (R02237, EC 6.3.2.12, 6.3.2.17). Catalysed by dihydrofolate synthase / folylpolyglutamate synthase: HUE56_09555.
(12) Dihydrofolate <=> Tetrahydrofolate. Tetrahydrofolate + NAD+ <=> Dihydrofolate + NADH + H+ (R00936, EC 1.5.1.3). Catalysed by dihydrofolate reductase: HUE56_10330. Alternatively: Tetrahydrofolate + NADP+ <=> Dihydrofolate + NADPH + H+ (R00939, EC 1.5.1.3). Catalysed by dihydrofolate reductase: HUE56_10330.

PreQ1 biosynthesis, GTP => 7-Aminomethyl-7-deazaguanine (module M00988, partly present)
(1) GTP => Formamidopyrimidine nucleoside triphosphate. Reaction R00428 (folE), as in step 1 of module M00126.
(2) Formamidopyrimidine nucleoside triphosphate => 2,5-Diaminopyrimidine nucleoside triphosphate. Reaction R05046 (folE), as in step 2 of module M00126.
(3) 2,5-Diaminopyrimidine nucleoside triphosphate => 2,5-Diamino-6-(5'-triphosphoryl-3',4'-trihydroxy-2'-oxopentyl)-amino-4-oxopyrimidine. Reaction R05048 (folE), as in step 3 of module M00126.
(4) 2,5-Diamino-6-(5'-triphosphoryl-3',4'-trihydroxy-2'-oxopentyl)-amino-4-oxopyrimidine => 7,8-Dihydroneopterin 3'-triphosphate. Reaction R04639 (folE), as in step 4 of module M00126.
(5) 7,8-Dihydroneopterin 3'-triphosphate => 6-Carboxy-5,6,7,8-tetrahydropterin. Reaction R09959. No gene is listed for this step.
(6) 6-Carboxy-5,6,7,8-tetrahydropterin => 7-Carboxy-7-carbaguanine. Reaction R10002. No gene is listed for this step.
(7) 7-Carboxy-7-carbaguanine => 7-Cyano-7-carbaguanine. 2 ATP + Ammonia + 7-Carboxy-7-carbaguanine <=> 2 AMP + 2 Diphosphate + 7-Cyano-7-carbaguanine (R09978, EC 6.3.4.20). Catalysed by 7-cyano-7-deazaguanine synthase: queC (HUE56_20700).
(8) 7-Cyano-7-carbaguanine => 7-Aminomethyl-7-carbaguanine. 7-Aminomethyl-7-carbaguanine + 2 NADP+ <=> 7-Cyano-7-carbaguanine + 2 NADPH + 2 H+ (R07605, EC 1.7.1.13). Catalysed by 7-cyano-7-deazaguanine reductase: queF (HUE56_14145).

Further reactions
- GTP => 2,5-Diamino-6-(5-phospho-D-ribosylamino)pyrimidin-4(3H)-one. GTP + 4 H2O <=> Formate + 2,5-Diamino-6-(5-phospho-D-ribosylamino)pyrimidin-4(3H)-one + 2 Orthophosphate (R00425, EC 3.5.4.25). Catalysed by GTP cyclohydrolase II: ribA (HUE56_09190); 3,4-dihydroxy 2-butanone 4-phosphate synthase / GTP cyclohydrolase II: ribB (HUE56_19130), ribB (HUE56_03300).
- 7,8-Dihydroneopterin => 7,8-Dihydroxanthopterin. 7,8-Dihydroneopterin + Oxygen <=> 7,8-Dihydroxanthopterin + Formate + Glycolaldehyde (R11037, EC 1.13.11.81). Catalysed by 7,8-dihydroneopterin aldolase/epimerase/oxygenase: HUE56_27830, HUE56_04640, HUE56_08965.
- 7,8-Dihydroneopterin <=> 7,8-Dihydromonapterin (R11073, EC 5.1.99.8). Catalysed by 7,8-dihydroneopterin aldolase/epimerase/oxygenase: HUE56_27830, HUE56_04640, HUE56_08965.
- Dihydrofolate <=> Folate. Dihydrofolate + NAD+ <=> Folate + NADH + H+ (R02235, EC 1.5.1.3). Catalysed by dihydrofolate reductase: HUE56_10330.
- Folate => Tetrahydrofolate. Tetrahydrofolate + 2 NAD+ <=> Folate + 2 NADH + 2 H+ (R00937, EC 1.5.1.3). Catalysed by dihydrofolate reductase: HUE56_10330.
- Tetrahydrofolate <=> THF-L-glutamate. ATP + Tetrahydrofolate + L-Glutamate <=> ADP + Orthophosphate + THF-L-glutamate (R00942, EC 6.3.2.17). Catalysed by dihydrofolate synthase / folylpolyglutamate synthase: HUE56_09555.
- Folate => Tetrahydrofolate. Tetrahydrofolate + 2 NADP+ <=> Folate + 2 NADPH + 2 H+ (R00940, EC 1.5.1.3). Catalysed by dihydrofolate reductase: HUE56_10330.
- Dihydrofolate <=> Folate. Dihydrofolate + NADP+ <=> Folate + NADPH + H+ (R02236, EC 1.5.1.3). Catalysed by dihydrofolate reductase: HUE56_10330.
- 4a-Hydroxytetrahydrobiopterin => Dihydrobiopterin. 4a-Hydroxytetrahydrobiopterin <=> Dihydrobiopterin + H2O (R04734, EC 4.2.1.96). Catalysed by 4a-hydroxytetrahydrobiopterin dehydratase: HUE56_19980, HUE56_09975.
- 7,8-Dihydrobiopterin => Tetrahydrobiopterin. Tetrahydrobiopterin + NADP+ <=> 7,8-Dihydrobiopterin + NADPH + H+ (R11765, EC 1.5.1.3). Catalysed by dihydrofolate reductase: HUE56_10330.
- Molybdoenzyme molybdenum cofactor => Guanylyl molybdenum cofactor. Molybdoenzyme molybdenum cofactor + GTP <=> Guanylyl molybdenum cofactor + Diphosphate (R11581, EC 2.7.7.77). Catalysed by molybdenum cofactor guanylyltransferase: mobA (HUE56_20120).
- Molybdoenzyme molybdenum cofactor => Cytidylyl molybdenum cofactor. Molybdoenzyme molybdenum cofactor + CTP <=> Cytidylyl molybdenum cofactor + Diphosphate (R11582, EC 2.7.7.76). Catalysed by molybdenum cofactor cytidylyltransferase: HUE56_28415.
- Chorismate => 4-Amino-4-deoxychorismate. Chorismate + L-Glutamine <=> 4-Amino-4-deoxychorismate + L-Glutamate (R01716, EC 2.6.1.85). Catalysed by para-aminobenzoate synthetase component I: pabB (HUE56_01745), pabB (HUE56_08880).
- 5,6,7,8-Tetrahydromethanopterin => Tetrahydrosarcinapterin. ATP + 5,6,7,8-Tetrahydromethanopterin + L-Glutamate <=> ADP + Orthophosphate + Tetrahydrosarcinapterin (R09594, EC 6.3.2.33). Catalysed by tetrahydromethanopterin:alpha-L-glutamate ligase: HUE56_08915.
- 7,8-Dihydromethanopterin => 5,6,7,8-Tetrahydromethanopterin. 5,6,7,8-Tetrahydromethanopterin + Acceptor <=> 7,8-Dihydromethanopterin + Reduced acceptor (R10802, EC 1.5.99.15). Catalysed by dihydromethanopterin reductase (acceptor): HUE56_08975.
- 5-Phospho-alpha-D-ribose 1-diphosphate + 4-Hydroxybenzoate => 4-(beta-D-Ribofuranosyl)phenol 5'-phosphate. 5-Phospho-alpha-D-ribose 1-diphosphate + 4-Hydroxybenzoate <=> 4-(beta-D-Ribofuranosyl)phenol 5'-phosphate + CO2 + Diphosphate (R11102, EC 2.4.2.54). Catalysed by beta-ribofuranosylaminobenzene 5'-phosphate synthase: HUE56_08935.
- THF-polyglutamate <=> THF-polyglutamate. ATP + THF-polyglutamate(n) + L-Glutamate <=> ADP + Orthophosphate + THF-polyglutamate(n+1) (R04241, EC 6.3.2.17). Catalysed by dihydrofolate synthase / folylpolyglutamate synthase: HUE56_09555.

Compounds on the reference map, across all species
GTP; Tetrahydrofolate; 5-Phospho-alpha-D-ribose 1-diphosphate; 4-Hydroxybenzoate; Chorismate; Glycolaldehyde; Dihydrobiopterin; Tetrahydrobiopterin; Dihydrofolate; Folate; 4-Aminobenzoate; Sepiapterin; Dihydropteroate; 5,6,7,8-Tetrahydromethanopterin; 6-(Hydroxymethyl)-7,8-dihydropterin; 2,5-Diamino-6-(5-phospho-D-ribosylamino)pyrimidin-4(3H)-one; Pyrimidodiazepine; 7,8-Dihydrobiopterin; THF-polyglutamate; 6-Pyruvoyltetrahydropterin; 6-Lactoyl-5,6,7,8-tetrahydropterin; 6-Hydroxymethyl-7,8-dihydropterin diphosphate; 7,8-Dihydroneopterin; 7,8-Dihydroneopterin 3'-triphosphate; Formamidopyrimidine nucleoside triphosphate; 2,5-Diaminopyrimidine nucleoside triphosphate; Molybdopterin; Dihydroneopterin phosphate; Neopterin; 7,8-Dihydromethanopterin; 2,5-Diamino-6-(5'-triphosphoryl-3',4'-trihydroxy-2'-oxopentyl)-amino-4-oxopyrimidine; Biopterin; THF-L-glutamate; 4-Amino-4-deoxychorismate; 4a-Hydroxytetrahydrobiopterin; 7-Cyano-7-carbaguanine; 7-Aminomethyl-7-carbaguanine; Molybdoenzyme molybdenum cofactor; Precursor Z; Tetrahydrosarcinapterin; Adenylated molybdopterin; Guanylyl molybdenum cofactor; 6-Carboxy-5,6,7,8-tetrahydropterin; 7-Carboxy-7-carbaguanine; L-threo-Tetrahydrobiopterin; 4-(beta-D-Ribofuranosyl)aniline 5'-phosphate; N-[(7,8-Dihydropterin-6-yl)methyl]-4-(beta-D-ribofuranosyl)aniline 5'-phosphate; 7,8-Dihydroneopterin 2'-phosphate; 7,8-Dihydroneopterin 2',3'-cyclic phosphate; 5,6,7,8-Tetrahydromonapterin; 7,8-Dihydromonapterin; 7,8-Dihydroxanthopterin; 7,8-Dihydromonapterin 3'-triphosphate; 4-(beta-D-Ribofuranosyl)phenol 5'-phosphate; (8S)-3',8-Cyclo-7,8-dihydroguanosine 5'-triphosphate; Cytidylyl molybdenum cofactor; Thio-molybdenum cofactor; 6-(1'-Hydroxy-2'-oxopropyl)-tetrahydropterin

Modules complete in this genome
- Molybdenum cofactor biosynthesis, GTP => molybdenum cofactor (M00880)

Related pathways
- Purine metabolism; Benzoate degradation; Phenylalanine, tyrosine and tryptophan biosynthesis; One carbon pool by folate; Methane metabolism
